One subsystem of EMBL GEMs Oceanimonas smirnovii ATCC BAA 899, a genome-scale metabolic model of Oceanimonas smirnovii ATCC BAA 899: 4 reactions and 3 genes.
The model file names no subsystems; reactions are grouped by the subsystem or pathway that their identifiers have in BiGG, VMH, KEGG or MetaCyc, so a group may be only a fragment of its pathway.

reaction | equation | compartment | EC | gene rule | PMID
Cyanate transport via proton symport | Cyanate [extracellular space] + H+ [extracellular space] -> Cyanate [cytosol] + H+ [cytosol] | several | - | WP_019934120.1 | -
3-hydroxycinnamic acid transport via proton symport, reversible | 3-hydroxycinnamic acid [extracellular space] + H+ [extracellular space] <-> 3-hydroxycinnamic acid [cytosol] + H+ [cytosol] | several | - | WP_019935392.1 | -
3-(3-hydroxyphenyl)propionate transport via proton symport, reversible | 3-(3-hydroxy-phenyl)propionate [extracellular space] + H+ [extracellular space] <-> 3-(3-hydroxy-phenyl)propionate [cytosol] + H+ [cytosol] | several | - | WP_019935392.1 | -
3-phenylpropionate transport via proton symport, reversible | H+ [extracellular space] + Phenylpropanoate [extracellular space] <-> H+ [cytosol] + Phenylpropanoate [cytosol] | several | - | WP_019933481.1 | -

Genes: WP_019934120.1, WP_019935392.1, WP_019933481.1

Subsystem: Putative Transporters